D-Glutamine and D-glutamate metabolism in Cucumis sativus
Subsystem of Path2Models BMID000000142512, a genome-scale metabolic model of Cucumis sativus. It holds 3 reactions and 12 genes.
The model assigns no subsystems; reactions are grouped by the KEGG pathway of their KEGG reaction, so a group may be only a fragment of its pathway. Arrows are two-way because the pipeline did not curate directions.

- H2O + L-glutamine zwitterion <=> NH4(+) + L-glutamate in the intracellular. L-Glutamine amidohydrolase (EC 1.4.1.13, 1.4.7.1, 3.5.1.2, 3.5.1.38, 4.3.3.6, 6.3.5.4, 6.3.5.5), encoded by LOC101212441 or LOC101213413 or GS1 or 101227495. KEGG R00256.
- H2O + NAD(+) + L-glutamate <=> H(+) + NADH(2-) + NH4(+) + 2-oxoglutarate in the intracellular. L-glutamate:NAD+ oxidoreductase (deaminating) (EC 1.4.1.2, 1.4.1.3, 1.4.1.4), encoded by LOC101202786 or LOC101218466 or LOC101221948 or 101227388 or 101231153 or LOC101207765 or LOC101213224 or 101225700. KEGG R00243.
- H2O + NADP(+) + L-glutamate <=> H(+) + NH4(+) + 2-oxoglutarate + NADPH in the intracellular. L-Glutamate:NADP+ oxidoreductase (deaminating) (EC 1.4.1.13, 1.4.1.2, 1.4.1.3, 1.4.1.4), encoded by LOC101202786 or LOC101218466 or LOC101221948 or 101227388 or 101231153 or LOC101207765 or LOC101213224 or 101225700. KEGG R00248.

Genes: LOC101202786, LOC101218466, LOC101221948, 101227388, 101231153, LOC101207765, LOC101213224, 101225700, LOC101212441, LOC101213413, GS1, 101227495